Lipopolysaccharide biosynthesis in Zoogloea dura

Class: Bacterial outer membrane biogenesis. Proteins placed by automatic annotation (unreviewed entries).

Member: 3-deoxy-8-phosphooctulonate synthase (EC 2.5.1.55). Genes: kdsA (HHL15_02520, A0A848G2D5)
  D-arabinose 5-phosphate + phosphoenolpyruvate + H2O = 3-deoxy-alpha-D-manno-2-octulosonate-8-phosphate + phosphate [RHEA:14053]
